# Corynebacterium accolens CA3

Carbohydrate-active enzymes of this genome, by CAZy family (locus or protein name [GenBank protein]).
Taxonomy ID: 38284
Lineage: cellular organisms; Bacteria; Bacillati; Actinomycetota; Actinomycetes; Mycobacteriales; Corynebacteriaceae; Corynebacterium
Glycoside Hydrolases (GH) in 12 proteins; GlycosylTransferases (GT) in 25 proteins; Carbohydrate Esterases (CE) in 6 proteins

GH3 (1): NLL40_11430 [WKS68947.1]
GH13 (1): NLL40_04840 (TreS) [WKS69962.1]
GH25 (1): NLL40_02940 [WKS69611.1]
GH32 (2): NLL40_08570 [WKS68444.1]; NLL40_02465 [WKS69518.1]
GH76 (1): NLL40_06080 [WKS67999.1]
GHnc (6): NLL40_10575 [WKS68803.1]; NLL40_10495 [WKS68787.1]; NLL40_00830 (fragment) [WKS69226.1]; NLL40_03750 [WKS69764.1]; NLL40_01835 [WKS69403.1]; NLL40_02080 [WKS69449.1]
GT1 (1): NLL40_11120 (fragment) [WKS68896.1]
GT2 (4): NLL40_06870 [WKS68142.1]; NLL40_08830 [WKS68492.1]; NLL40_07965 [WKS68338.1]; NLL40_05090 [WKS70010.1]
GT4 (5): NLL40_11000 [WKS68875.1]; NLL40_11395 [WKS68940.1]; NLL40_09630 (MshA) [WKS68633.1]; NLL40_01360 [WKS69319.1]; NLL40_00110 [WKS69090.1]
GT20 (1): NLL40_05605 [WKS70103.1]
GT28 (1): NLL40_00225 (MurG) [WKS69112.1]
GT39 (1): NLL40_01800 [WKS70260.1]
GT51 (2): NLL40_09970 [WKS68694.1]; NLL40_07720 [WKS68293.1]
GT53 (1): NLL40_07925 [WKS68330.1]
GT81 (1): NLL40_02445 [WKS69514.1]
GT85 (1): NLL40_07930 [WKS68331.1]
GT87 (3): NLL40_09375 [WKS68588.1]; NLL40_05950 [WKS70168.1]; NLL40_00130 [WKS69094.1]
GT89 (1): NLL40_08815 [WKS68489.1]
GT119 (2): NLL40_07210 [WKS68201.1]; NLL40_00220 [WKS69111.1]
GTnc (1): NLL40_01275 [WKS69309.1]
CE1 (2): NLL40_08810 [WKS68488.1]; NLL40_08805 [WKS68487.1]
CE4 (1): NLL40_07310 [WKS68219.1]
CE9 (1): NLL40_07245 [WKS68207.1]
CE14 (2): NLL40_02140 (McA) [WKS69460.1]; NLL40_02370 [WKS69500.1]